Organism: Pontixanthobacter rizhaonensis. Proteins placed by automatic annotation (unreviewed entries).

Member: 3-hydroxyisobutyrate dehydrogenase (EC 1.1.1.31). Genes: mmsB (HKD42_00330, A0A848QDM0)
  3-hydroxy-2-methylpropanoate + NAD(+) = 2-methyl-3-oxopropanoate + NADH + H(+) [RHEA:17681]

Pathway: L-valine degradation (amino-acid degradation) in Pontixanthobacter rizhaonensis.
